Trehalose biosynthesis in Brachionus plicatilis

Class: Glycan biosynthesis. Proteins placed by automatic annotation (unreviewed entries).

Member: trehalose-phosphatase (EC 3.1.3.12). Genes: BpHYR1_006682 (A0A3M7PKZ7)
  alpha,alpha-trehalose 6-phosphate + H2O = alpha,alpha-trehalose + phosphate [RHEA:23420]
